One subsystem of AGORA2 Lachnospiraceae nov ERR2221187, a genome-scale metabolic model of Lachnospiraceae nov ERR2221187, version 2.01: 10 reactions and 9 genes.
Reactions are grouped by the subsystem they have in other AGORA2 strains.

- apoprotein + CoA → acyl carrier protein + H+ + adenosine 3,5-bismonophosphate(4-) in the cytoplasm. acyl-carrier protein synthase (EC 2.7.8.7), no gene assigned.
- 3-methyl-2-oxobutanoate + H2O + 5,10-Methylenetetrahydrofolate → 2-Dehydropantoate + 5,6,7,8-Tetrahydrofolate in the cytoplasm. 3-methyl-2-oxobutanoate hydroxymethyltransferase (EC 2.1.2.11), encoded by ERR2221187.contigs.RAST.CDS.1648.
- 2-Dehydropantoate + H+ + NADPH ⇌ NADP+ + (R)-Pantoate in the cytoplasm. 2 dehydropantoate 2 reductase (EC 1.1.1.169), encoded by ERR2221187.contigs.RAST.CDS.3067 or ERR2221187.contigs.RAST.CDS.570 or ERR2221187.contigs.RAST.CDS.2482.
- beta-alanine + ATP + (R)-Pantoate → AMP + H+ + (R)-Pantothenate + Diphosphate in the cytoplasm. pantothenate synthase (EC 6.3.2.1), encoded by ERR2221187.contigs.RAST.CDS.1646.
- ATP + (R)-Pantothenate → D-4-Phosphopantothenate + ADP + H+ in the cytoplasm. Pantothenate Kinase (EC 2.7.1.33), encoded by ERR2221187.contigs.RAST.CDS.1827.
- D-4-Phosphopantothenate + ATP + L-cysteine → N-((R)-4-Phosphopantothenoyl)-L-cysteine + AMP + H+ + Diphosphate in the cytoplasm. Phosphopantothenate-Cysteine Ligase (EC 6.3.2.-, 6.3.2.5), encoded by ERR2221187.contigs.RAST.CDS.1644.
- N-((R)-4-Phosphopantothenoyl)-L-cysteine + H+ → CO2 + Pantetheine 4-phosphate in the cytoplasm. Phosphopantothenoylcysteine Decarboxylase (EC 4.1.1.36), encoded by ERR2221187.contigs.RAST.CDS.1644 and ERR2221187.contigs.RAST.CDS.1644.
- ATP + H+ + Pantetheine 4-phosphate → Dephospho-CoA + Diphosphate in the cytoplasm. Phosphopantetheine Adenylyltransferase (Ec 2.7.7.3), encoded by ERR2221187.contigs.RAST.CDS.3023.
- ATP + Dephospho-CoA → ADP + CoA + H+ in the cytoplasm. Dephospho Coenzyme A Kinase (EC 2.7.1.24), encoded by ERR2221187.contigs.RAST.CDS.2963.
- D-4-Phosphopantothenate + CTP + L-cysteine → N-((R)-4-Phosphopantothenoyl)-L-cysteine + CMP + H+ + Diphosphate in the cytoplasm. (R)-4-Phosphopantothenate:L-Cysteine Ligase Ec:6.3.2.5, encoded by ERR2221187.contigs.RAST.CDS.1644.

Subsystem: CoA synthesis